Beta-alanine biosynthesis in Myiagra hebetior

Class: Amino-acid biosynthesis. Proteins placed by automatic annotation (unreviewed entries).

Member: dihydropyrimidine dehydrogenase (NADP(+)) (EC 1.3.1.2). Genes: Dpyd (MYIHEB_R09466, A0A7K9J7B9)
  5,6-dihydrouracil + NADP(+) = uracil + NADPH + H(+) [RHEA:18093]
  5,6-dihydrothymine + NADP(+) = thymine + NADPH + H(+) [RHEA:58284]
